Pathway: Nicotinate and nicotinamide metabolism - Candidatus Methanoliparum sp. LAM-1
KEGG pathway melu00760
Organism: Candidatus Methanoliparum sp. LAM-1 (Prokaryotes > Archaea > Methanobacteriota > Methanoliparum)
Derived from the reference map by orthology, which does not show that the pathway is active here.
Class: Metabolism > Metabolism of cofactors and vitamins

[NAD biosynthesis, aspartate => quinolinate => NAD (module M00115, partly present)]
Step 1: L-Aspartate => Iminoaspartate. L-Aspartate + NAD+ <=> Iminoaspartate + NADH + H+ (R07410, EC 1.4.1.21). Catalysed by aspartate dehydrogenase: MTLP_09930. Alternatively: L-Aspartate + NADP+ <=> Iminoaspartate + NADPH + H+ (R07407, EC 1.4.1.21). Catalysed by aspartate dehydrogenase: MTLP_09930.
Step 2: Iminoaspartate => Quinolinate. Quinolinate + 2 H2O + Orthophosphate <=> Iminoaspartate + Glycerone phosphate (R04292, EC 2.5.1.72). Catalysed by quinolinate synthase: MTLP_08170.
Step 3: Quinolinate => Nicotinate D-ribonucleotide. Nicotinate D-ribonucleotide + Diphosphate + CO2 <=> Quinolinate + 5-Phospho-alpha-D-ribose 1-diphosphate (R03348, EC 2.4.2.19). Catalysed by nicotinate-nucleotide pyrophosphorylase (carboxylating): MTLP_03890.
Step 4: Nicotinate D-ribonucleotide <=> Deamino-NAD+. ATP + Nicotinate D-ribonucleotide <=> Diphosphate + Deamino-NAD+ (R03005, EC 2.7.7.1). Catalysed by nicotinamide-nucleotide adenylyltransferase: MTLP_01510.
Step 5: Deamino-NAD+ => NAD+. ATP + Deamino-NAD+ + L-Glutamine + H2O <=> AMP + Diphosphate + NAD+ + L-Glutamate (R00257, EC 6.3.5.1). Catalysed by NAD+ synthase (glutamine-hydrolysing): MTLP_08070, MTLP_03680.

[Further reactions]
Nicotinate D-ribonucleotide <=> Nicotinate. Nicotinate D-ribonucleotide + Diphosphate + ADP + Orthophosphate <=> Nicotinate + 5-Phospho-alpha-D-ribose 1-diphosphate + ATP + H2O + H+ (R01724, EC 6.3.4.21). Catalysed by nicotinate phosphoribosyltransferase: MTLP_06810.
Nicotinamide D-ribonucleotide <=> NAD+. ATP + Nicotinamide D-ribonucleotide <=> Diphosphate + NAD+ (R00137, EC 2.7.7.1). Catalysed by nicotinamide-nucleotide adenylyltransferase: MTLP_01510.
NAD+ => NADP+. ATP + NAD+ <=> ADP + NADP+ (R00104, EC 2.7.1.23). Catalysed by NAD+ kinase: MTLP_06910.
NAD+ => Nicotinamide. NAD+ + Histone N6-acetyl-L-lysine + H2O <=> Nicotinamide + Histone-L-lysine + O-Acetyl-ADP-ribose + H+ (R10633, EC 2.3.1.286). Catalysed by NAD-dependent protein deacetylase/lipoamidase: MTLP_12920.
NAD+ => Nicotinamide. NAD+ + Protein N6-acetyl-L-lysine + H2O <=> Nicotinamide + Protein lysine + O-Acetyl-ADP-ribose + H+ (R10634, EC 2.3.1.286). Catalysed by NAD-dependent protein deacetylase/lipoamidase: MTLP_12920.
